Phosphatidylglycerol biosynthesis in Bilifractor porci

Class: Phospholipid metabolism. Proteins placed by automatic annotation (unreviewed entries).

Sub-pathway: phosphatidylglycerol from CDP-diacylglycerol
Step 1 of 2: CDP-diacylglycerol--glycerol-3-phosphate 1-phosphatidyltransferase (EC 2.7.8.5). Genes: pgsA (FYJ60_00805, A0A7X2P623)
  a CDP-1,2-diacyl-sn-glycerol + sn-glycerol 3-phosphate = a 1,2-diacyl-sn-glycero-3-phospho-(1'-sn-glycero-3'-phosphate) + CMP + H(+) [RHEA:12593]
